XMP biosynthesis via salvage pathway in Faecalibacterium prausnitzii L2-6

Class: Purine metabolism. Proteins placed by automatic annotation (unreviewed entries).

Sub-pathway: XMP from xanthine
Step 1 of 1: xanthine phosphoribosyltransferase (EC 2.4.2.22). Genes: xpt (FP2_01800, D4K2Y2)
  XMP + diphosphate = xanthine + 5-phospho-alpha-D-ribose 1-diphosphate [RHEA:10800]
